A KEGG organism pathway
Organism: Rhizobium ruizarguesonis (Prokaryotes > Bacteria > Alphaproteobacteria > Rhizobium)
Derived from the reference map by orthology, which does not show that the pathway is active here.

Reaction sequence 1:
1. L-Aspartate => 4-Phospho-L-aspartate. ATP + L-Aspartate <=> ADP + 4-Phospho-L-aspartate (R00480, EC 2.7.2.4). Catalysed by aspartate kinase: J3P73_22190, J3P73_36090.
2. 4-Phospho-L-aspartate => L-Aspartate 4-semialdehyde. L-Aspartate 4-semialdehyde + Orthophosphate + NADP+ <=> 4-Phospho-L-aspartate + NADPH + H+ (R02291, EC 1.2.1.11). Catalysed by aspartate-semialdehyde dehydrogenase: J3P73_24405, J3P73_36085.
3. L-Aspartate 4-semialdehyde => (2S,4S)-4-Hydroxy-2,3,4,5-tetrahydrodipicolinate. L-Aspartate 4-semialdehyde + Pyruvate <=> (2S,4S)-4-Hydroxy-2,3,4,5-tetrahydrodipicolinate + H2O (R10147, EC 4.3.3.7). Catalysed by 4-hydroxy-tetrahydrodipicolinate synthase: J3P73_08455, J3P73_16585, J3P73_18540, J3P73_22890, dapA (J3P73_23155), J3P73_24560, dapA (J3P73_25100), J3P73_25225, J3P73_25680, J3P73_26640, J3P73_27825, J3P73_33150.
4. (2S,4S)-4-Hydroxy-2,3,4,5-tetrahydrodipicolinate => 2,3,4,5-Tetrahydrodipicolinate. 2,3,4,5-Tetrahydrodipicolinate + NAD+ + H2O <=> (2S,4S)-4-Hydroxy-2,3,4,5-tetrahydrodipicolinate + NADH + H+ (R04198, EC 1.17.1.8). Catalysed by 4-hydroxy-tetrahydrodipicolinate reductase: J3P73_01145, J3P73_15370. Alternatively: 2,3,4,5-Tetrahydrodipicolinate + NADP+ + H2O <=> (2S,4S)-4-Hydroxy-2,3,4,5-tetrahydrodipicolinate + NADPH + H+ (R04199, EC 1.17.1.8). Catalysed by 4-hydroxy-tetrahydrodipicolinate reductase: J3P73_01145, J3P73_15370.
5. 2,3,4,5-Tetrahydrodipicolinate => N-Succinyl-2-L-amino-6-oxoheptanedioate. Succinyl-CoA + 2,3,4,5-Tetrahydrodipicolinate + H2O <=> CoA + N-Succinyl-2-L-amino-6-oxoheptanedioate (R04365, EC 2.3.1.117). Catalysed by 2,3,4,5-tetrahydropyridine-2,6-dicarboxylate N-succinyltransferase: dapD (J3P73_02490).
6. N-Succinyl-2-L-amino-6-oxoheptanedioate <=> N-Succinyl-LL-2,6-diaminoheptanedioate. N-Succinyl-LL-2,6-diaminoheptanedioate + 2-Oxoglutarate <=> N-Succinyl-2-L-amino-6-oxoheptanedioate + L-Glutamate (R04475, EC 2.6.1.17). Catalysed by acetylornithine/N-succinyldiaminopimelate aminotransferase: J3P73_03175.
7. N-Succinyl-LL-2,6-diaminoheptanedioate => LL-2,6-Diaminoheptanedioate. N-Succinyl-LL-2,6-diaminoheptanedioate + H2O <=> Succinate + LL-2,6-Diaminoheptanedioate (R02734, EC 3.5.1.18). Catalysed by succinyl-diaminopimelate desuccinylase: dapE (J3P73_02485).
8. LL-2,6-Diaminoheptanedioate <=> meso-2,6-Diaminoheptanedioate (R02735, EC 5.1.1.7). Catalysed by diaminopimelate epimerase: J3P73_23480.
9. meso-2,6-Diaminoheptanedioate => L-Lysine. meso-2,6-Diaminoheptanedioate <=> L-Lysine + CO2 (R00451, EC 4.1.1.20). Catalysed by diaminopimelate decarboxylase: lysA (J3P73_22400).

Further reactions:
* meso-2,6-Diaminoheptanedioate => UDP-N-acetylmuramoyl-L-alanyl-gamma-D-glutamyl-meso-2,6-diaminopimelate. ATP + UDP-N-acetylmuramoyl-L-alanyl-D-glutamate + meso-2,6-Diaminoheptanedioate <=> ADP + Orthophosphate + UDP-N-acetylmuramoyl-L-alanyl-gamma-D-glutamyl-meso-2,6-diaminopimelate (R02788, EC 6.3.2.13). Catalysed by UDP-N-acetylmuramoyl-L-alanyl-D-glutamate--2,6-diaminopimelate ligase: J3P73_16920.
* UDP-N-acetylmuramoyl-L-alanyl-gamma-D-glutamyl-meso-2,6-diaminopimelate => UDP-N-acetylmuramoyl-L-alanyl-D-glutamyl-6-carboxy-L-lysyl-D-alanyl-D-alanine. ATP + UDP-N-acetylmuramoyl-L-alanyl-gamma-D-glutamyl-meso-2,6-diaminopimelate + D-Alanyl-D-alanine <=> ADP + Orthophosphate + UDP-N-acetylmuramoyl-L-alanyl-D-glutamyl-6-carboxy-L-lysyl-D-alanyl-D-alanine (R04617, EC 6.3.2.10). Catalysed by UDP-N-acetylmuramoyl-tripeptide--D-alanyl-D-alanine ligase: J3P73_16915.
* L-Homoserine <=> L-Aspartate 4-semialdehyde. L-Homoserine + NAD+ <=> L-Aspartate 4-semialdehyde + NADH + H+ (R01773, EC 1.1.1.3). Catalysed by homoserine dehydrogenase: J3P73_11160.
* L-Homoserine <=> L-Aspartate 4-semialdehyde. L-Homoserine + NADP+ <=> L-Aspartate 4-semialdehyde + NADPH + H+ (R01775, EC 1.1.1.3). Catalysed by homoserine dehydrogenase: J3P73_11160.

This pathway is Lysine biosynthesis - Rhizobium ruizarguesonis.
KEGG pathway rrg00300
Class: Metabolism > Amino acid metabolism

Modules complete in this genome:
* Lysine biosynthesis, succinyl-DAP pathway, aspartate => lysine (M00016)
